Photosynthesis > photophosphorylation > cyclic electron flow > PGR5-PGRL1 complex > component PGR5
Oryza sativa ssp. japonica, MapMan bin assignment (PLAZA 5.0)

Identifier: 1.1.6.1.1
Parent bin: Photosynthesis > photophosphorylation > cyclic electron flow > PGR5-PGRL1 complex

Genes assigned to this bin (1):
- LOC4346358 (protein PROTON GRADIENT REGULATION 5, chloroplastic)
